EMBL GEMs Bifidobacterium crudilactis LMG 23609: Membrane Lipid Metabolism
Organism: Bifidobacterium crudilactis LMG 23609
6 reactions.
The model file names no subsystems; reactions are grouped by the subsystem or pathway that their identifiers have in BiGG, VMH, KEGG or MetaCyc, so a group may be only a fragment of its pathway.

1. Acetyl-CoA C-acyltransferase (decanoyl-CoA) (r) (ACACT5r), EC 2.3.1.9
   3-Oxododecanoyl-CoA + CoA -> Acetyl-CoA + Decanoyl-CoA (n-C10:0CoA)  (cytosol)

2. Acetyl-CoA C-acetyltransferase (ACACT1r), EC 2.3.1.9
   2 Acetyl-CoA <-> Acetoacetyl-CoA + CoA  (cytosol)

3. 3-hydroxyacyl-CoA dehydrogenase (acetoacetyl-CoA) (HACD1), EC 1.1.1.35
   Acetoacetyl-CoA + H+ + NADH <-> (S)-3-Hydroxybutanoyl-CoA + NAD+  (cytosol)

4. 3-hydroxyacyl-CoA dehydratase (3-hydroxybutanoyl-CoA) (ECOAH1), EC 4.2.1.55
   (S)-3-Hydroxybutanoyl-CoA <-> Crotonoyl-CoA + H2O  (cytosol)

5. Acetyl-CoA carboxylase (ACCOAC), EC 6.4.1.2
   Acetyl-CoA + ATP + Bicarbonate -> ADP + H+ + Malonyl-CoA + Phosphate  (cytosol)

6. Malonyl-CoA-ACP transacylase (MCOATA), EC 2.3.1.86
   Acyl carrier protein + Malonyl-CoA <-> CoA + Malonyl-[acyl-carrier protein]  (cytosol)